Biotin metabolism in Cellulomonas septica
Subsystem of 285080.3 (emmamglass/ProbioticsAndWomensHealth), a genome-scale metabolic model of Cellulomonas septica. It holds 5 reactions and 7 genes.
The model file names no subsystems; reactions are grouped by the subsystem or pathway that their identifiers have in BiGG, VMH, KEGG or MetaCyc, so a group may be only a fragment of its pathway.
Gene identifiers with a prefix, such as rmr:Rmar_0108, appear to be sequence matches in KEGG and can belong to other species.

- BIOT + ATP => Biotinyl-5-AMP + PPi in the cytosol. Biotin:CoA ligase (AMP-forming) (EC 6.2.1.11, 6.3.4.10, 6.3.4.11), encoded by rmr:Rmar_0108 or dga:DEGR_01000 or celh:GXP71_01635.
- Apo-[carboxylase] + Biotinyl-5-AMP <=> Holo-[carboxylase] + AMP + 2 H+ in the cytosol. Biotinyl-5'-AMP:apo-[carboxylase] ligase (AMP-forming) (EC 6.3.4.10, 6.3.4.11, 6.3.4.15), encoded by rmr:Rmar_0108 or dga:DEGR_01000 or celh:GXP71_01635.
- S-Adenosyl-L-methionine + Malonyl-CoA <=> Malonyl-CoA methyl ester + S-Adenosyl-homocysteine in the cytosol. S-Adenosyl-L-Methionine:Malonyl-Coa O-Methyltransferase (EC 2.1.1.197), encoded by kqu:AVR78_12715 or hhu:AR456_11965.
- 7-8-Diaminononanoate + ATP + CO2 => Dethiobiotin + ADP + Phosphate + 3 H+ in the cytosol. 7,8-Diaminononanoate:carbon-dioxide cyclo-ligase (EC 6.3.3.3), encoded by sgl:SG1466.
- O-[S-(6-methoxycarbonylhexanoyl)pantetheine-4'-phosphoryl]-L-serine(1-) residue + H2O <=> 7-Hydroxy-7-oxoheptanoyl-[acyl-carrier protein] + Methanol in the cytosol. Pimelyl-[Acyl-Carrier Protein] Methyl Ester Hydrolase (EC 3.1.1.85), encoded by gsu:GSU2628.

Genes: rmr:Rmar_0108, dga:DEGR_01000, celh:GXP71_01635, kqu:AVR78_12715, hhu:AR456_11965, sgl:SG1466, gsu:GSU2628